Organism: Christiangramia salexigens. Proteins placed by automatic annotation (unreviewed entries).

Sub-pathway: L-leucine from 3-methyl-2-oxobutanoate
Step 2 of 4: 3-isopropylmalate dehydratase (EC 4.2.1.33). Genes: leuD (LPB144_01785, A0A1L3J259), leuC (LPB144_01790, A0A1L3J265)
  (2R,3S)-3-isopropylmalate = (2S)-2-isopropylmalate [RHEA:32287]
Step 3 of 4: 3-isopropylmalate dehydrogenase (EC 1.1.1.85). Genes: leuB (LPB144_01780, A0A1L3J268)
  (2R,3S)-3-isopropylmalate + NAD(+) = 4-methyl-2-oxopentanoate + CO2 + NADH [RHEA:32271]
Step 4 of 4: branched-chain-amino-acid transaminase (EC 2.6.1.42). Genes: LPB144_06905 (A0A1L3J4U7)
  L-leucine + 2-oxoglutarate = 4-methyl-2-oxopentanoate + L-glutamate [RHEA:18321]
  L-valine + 2-oxoglutarate = 3-methyl-2-oxobutanoate + L-glutamate [RHEA:24813]
  L-isoleucine + 2-oxoglutarate = (S)-3-methyl-2-oxopentanoate + L-glutamate [RHEA:24801]

Pathway: L-leucine biosynthesis (amino-acid biosynthesis) in Christiangramia salexigens.
